Basal transcription factors - Theropithecus gelada (gelada)
KEGG pathway tge03022
Organism: Theropithecus gelada (gelada) (Eukaryotes > Animals > Mammals > Primates)
Derived from the reference map by orthology, which does not show that the pathway is active here.
Class: Genetic Information Processing > Transcription

[Genes]
  CDK7 (112626589): cyclin-dependent kinase 7 isoform X1 [K02202; EC 2.7.11.22, 2.7.11.23]
  TBPL1 (112623037): TATA box-binding protein-like protein 1 [K03120]
  TBP (112623550): TATA-box-binding protein isoform X1 [K03120]
  TBPL2 (112629131): TATA box-binding protein-like protein 2 [K03120]
  GTF2I (112620651): transcription initiation factor TFII-I [K03121]
  GTF2A1L (112604820): transcription initiation factor TFIIA large subunit [K03122]
  GTF2A1 (112629206): transcription initiation factor TFIIA large subunit [K03122]
  GTF2A2 (112627979): transcription initiation factor TFIIA small subunit [K03123]
  GTF2B (112610855): transcription initiation factor TFIIB [K03124]
  TAF1L (112608245): transcription initiation factor TFIID subunit 1-like isoform X1 [K03125; EC 2.3.1.48, 2.7.11.1]
  TAF1 (112615634): transcription initiation factor TFIID subunit 1 isoform X1 [K03125; EC 2.3.1.48, 2.7.11.1]
  TAF12 (112609940): transcription initiation factor TFIID subunit 12 [K03126]
  112605079: transcription initiation factor TFIID subunit 13 [K03127]
  TAF2 (112630434): transcription initiation factor TFIID subunit 2 [K03128]
  TAF4B (112611442): transcription initiation factor TFIID subunit 4 [K03129]
  TAF4 (112632457): transcription initiation factor TFIID subunit 4 [K03129]
  TAF5L (112613291): transcription initiation factor TFIID subunit 5 [K03130]
  TAF5 (112631470): transcription initiation factor TFIID subunit 5 [K03130]
  TAF6L (112605827): transcription initiation factor TFIID subunit 6 [K03131]
  TAF6 (112620094): transcription initiation factor TFIID subunit 6 [K03131]
  TAF7L (112615938): transcription initiation factor TFIID subunit 7 [K03132]
  TAF7 (112625860): transcription initiation factor TFIID subunit 7 [K03132]
  TAF10 (112606156): transcription initiation factor TFIID subunit 10 [K03134]
  TAF11 (112622323): transcription initiation factor TFIID subunit 11 [K03135]
  112626976: transcription initiation factor TFIID subunit 11 [K03135]
  GTF2E1 (112619783): transcription initiation factor TFIIE subunit alpha [K03136]
  GTF2E2 (112630522): transcription initiation factor TFIIE subunit beta [K03137]
  GTF2F1 (112613526): transcription initiation factor TFIIF subunit alpha [K03138]
  GTF2F2 (112610974): transcription initiation factor TFIIF subunit beta [K03139; EC 5.6.2.-]
  GTF2H1 (112605711): general transcription factor IIH subunit 1 isoform X1 [K03141]
  GTF2H2 (112626091): general transcription factor IIH subunit 2 isoform X1 [K03142]
  GTF2H3 (112633997): general transcription factor IIH subunit 3 isoform X1 [K03143]
  GTF2H4 (112622469): general transcription factor IIH subunit 4 isoform X1 [K03144]
  112622693: general transcription factor IIH subunit 4 isoform X1 [K03144]
  CCNH (112625712): cyclin-H isoform X1 [K06634]
  MNAT1 (112629246): CDK-activating kinase assembly factor MAT1 isoform X1 [K10842]
  ERCC3 (112635783): general transcription and DNA repair factor IIH helicase subunit XPB isoform X1 [K10843; EC 5.6.2.4]
  ERCC2 (112613277): general transcription and DNA repair factor IIH helicase subunit XPD isoform X1 [K10844; EC 5.6.2.3]
  GTF2H5 (112622870): general transcription factor IIH subunit 5 [K10845]
  112605037: transcription initiation factor TFIID subunit 9 [K14535]
  TAF9 (112625871): transcription initiation factor TFIID subunit 9 [K14535]
  TAF8 (112623756): transcription initiation factor TFIID subunit 8 [K14649]
  TAF3 (112632167): transcription initiation factor TFIID subunit 3 [K14650]
  TAF15 (112609073): transcription initiation factor TFIID subunit 15 [K14651]
